Ubiquinone biosynthesis in Methylophilales bacterium HTCC2181

Class: Cofactor biosynthesis. Proteins placed by automatic annotation (unreviewed entries).

Member: 4-hydroxybenzoate polyprenyltransferase (EC 2.5.1.39). Genes: ubiA (MB2181_00690, A0P4T5)
  all-trans-octaprenyl diphosphate + 4-hydroxybenzoate = 4-hydroxy-3-(all-trans-octaprenyl)benzoate + diphosphate [RHEA:27782]
Member: 2-methoxy-6-polyprenyl-1,4-benzoquinol methylase (EC 2.1.1.201); demethylmenaquinone methyltransferase (EC 2.1.1.163). Genes: ubiE (MB2181_02670, A0P5Y1)
  a 2-methoxy-6-(all-trans-polyprenyl)benzene-1,4-diol + S-adenosyl-L-methionine = a 5-methoxy-2-methyl-3-(all-trans-polyprenyl)benzene-1,4-diol + S-adenosyl-L-homocysteine + H(+) [RHEA:28286]
  a 2-demethylmenaquinol + S-adenosyl-L-methionine = a menaquinol + S-adenosyl-L-homocysteine + H(+) [RHEA:42640]
Member: 3-demethylubiquinol 3-O-methyltransferase (EC 2.1.1.64); 2-polyprenyl-6-hydroxyphenol methylase (EC 2.1.1.222). Genes: ubiG (MB2181_04805, A0P758)
  a 3-demethylubiquinol + S-adenosyl-L-methionine = a ubiquinol + S-adenosyl-L-homocysteine + H(+) [RHEA:44380]
  a 3-(all-trans-polyprenyl)benzene-1,2-diol + S-adenosyl-L-methionine = a 2-methoxy-6-(all-trans-polyprenyl)phenol + S-adenosyl-L-homocysteine + H(+) [RHEA:31411]
Other members. Genes: ubiK (MB2181_01240, A0P545), ubiB (MB2181_02660, A0P5X9), ubiJ (MB2181_02665, A0P5Y0), MB2181_05940 (A0P7T5)
